Organism: Aquilegia oxysepala
Source: MapMan bin assignment (PLAZA 5.0)

Genes assigned to this bin (19):
Aqoxy1G00868, Aqoxy4G00609, Aqoxy1G01509, Aqoxy7G02311, Aqoxy7G03350, Aqoxy1G03972, Aqoxy7G03351, Aqoxy1G02140, Aqoxy4G01440, Aqoxy5G00165, Aqoxy5G04228, Aqoxy5G00164, Aqoxy4G00611, Aqoxy1G00867, Aqoxy1G03446, Aqoxy3G01177, Aqoxy3G01183, Aqoxy7G02388, Aqoxy1G00869

MapMan bin: Protein modification > phosphorylation > TKL protein kinase superfamily > protein kinase (LRR-XII)
Identifier: 18.4.1.12
Parent bin: Protein modification > phosphorylation > TKL protein kinase superfamily
